L-valine biosynthesis in Aestuariivirga litoralis

Class: Amino-acid biosynthesis. Proteins placed by automatic annotation (unreviewed entries).

Sub-pathway: L-valine from pyruvate
Step 1 of 4: acetolactate synthase (EC 2.2.1.6). Genes: DK847_14970 (A0A2W2B6L7), DK847_14965 (A0A2W2C711)
  2 pyruvate + H(+) = (2S)-2-acetolactate + CO2 [RHEA:25249]
Step 2 of 4: ketol-acid reductoisomerase (NADP(+)) (EC 1.1.1.86); ketol-acid reductoisomerase [NAD(P)(+)] (EC 1.1.1.383). Genes: ilvC (DK847_14935, A0A2W2BJ79)
  (2R)-2,3-dihydroxy-3-methylbutanoate + NADP(+) = (2S)-2-acetolactate + NADPH + H(+) [RHEA:22068]
  (2R,3R)-2,3-dihydroxy-3-methylpentanoate + NADP(+) = (S)-2-ethyl-2-hydroxy-3-oxobutanoate + NADPH + H(+) [RHEA:13493]
Step 3 of 4: dihydroxy-acid dehydratase (EC 4.2.1.9). Genes: ilvD (DK847_05760, A0A2W2AW42), ilvD (DK847_01420, A0A2W2B0R6)
  (2R,3R)-2,3-dihydroxy-3-methylpentanoate = (S)-3-methyl-2-oxopentanoate + H2O [RHEA:27694]
  (2R)-2,3-dihydroxy-3-methylbutanoate = 3-methyl-2-oxobutanoate + H2O [RHEA:24809]
Step 4 of 4: branched-chain-amino-acid transaminase (EC 2.6.1.42). Genes: ilvE (DK847_00960, A0A2W2B0J4)
  L-leucine + 2-oxoglutarate = 4-methyl-2-oxopentanoate + L-glutamate [RHEA:18321]
  L-valine + 2-oxoglutarate = 3-methyl-2-oxobutanoate + L-glutamate [RHEA:24813]
  L-isoleucine + 2-oxoglutarate = (S)-3-methyl-2-oxopentanoate + L-glutamate [RHEA:24801]
